# Glycine, serine and threonine metabolism - Streptomyces violaceusniger
KEGG pathway svl00260
Organism: Streptomyces violaceusniger (Prokaryotes > Bacteria > Actinomycetota > Streptomyces)
Genes are placed on KEGG's reference pathway by orthology. The organism may not use every step.
Class: Metabolism > Amino acid metabolism

Threonine biosynthesis, aspartate => homoserine => threonine (module M00018, complete in this genome):
Step 1: L-Aspartate => 4-Phospho-L-aspartate. ATP + L-Aspartate <=> ADP + 4-Phospho-L-aspartate (R00480, EC 2.7.2.4). Catalysed by aspartate kinase: Strvi_9040.
Step 2: 4-Phospho-L-aspartate => L-Aspartate 4-semialdehyde. L-Aspartate 4-semialdehyde + Orthophosphate + NADP+ <=> 4-Phospho-L-aspartate + NADPH + H+ (R02291, EC 1.2.1.11). Catalysed by aspartate-semialdehyde dehydrogenase: Strvi_9039, Strvi_7933.
Step 3: L-Aspartate 4-semialdehyde <=> L-Homoserine. L-Homoserine + NAD+ <=> L-Aspartate 4-semialdehyde + NADH + H+ (R01773, EC 1.1.1.3). Catalysed by homoserine dehydrogenase: Strvi_1661. Alternatively: L-Homoserine + NADP+ <=> L-Aspartate 4-semialdehyde + NADPH + H+ (R01775, EC 1.1.1.3). Catalysed by homoserine dehydrogenase: Strvi_1661.
Step 4: L-Homoserine => O-Phospho-L-homoserine. ATP + L-Homoserine <=> ADP + O-Phospho-L-homoserine (R01771, EC 2.7.1.39). Catalysed by homoserine kinase: Strvi_1663.
Step 5: O-Phospho-L-homoserine => L-Threonine. O-Phospho-L-homoserine + H2O <=> L-Threonine + Orthophosphate (R01466, EC 4.2.3.1). Catalysed by threonine synthase: Strvi_1662, Strvi_8757, Strvi_7313.

Betaine degradation, bacteria, betaine => pyruvate (module M00975, complete in this genome):
Step 1: Betaine => N,N-Dimethylglycine. Betaine + NADH + H+ + Oxygen <=> N,N-Dimethylglycine + NAD+ + Formaldehyde + H2O (R13016, EC 1.14.13.251). Catalysed by glycine betaine monooxygenase A: Strvi_4527; glycine betaine monooxygenase B: Strvi_4526.
Step 2: N,N-Dimethylglycine => Sarcosine. N,N-Dimethylglycine + Tetrahydrofolate + Oxygen <=> Sarcosine + 5,10-Methylenetetrahydrofolate + Hydrogen peroxide (R01564, EC 1.5.3.10). Catalysed by dimethylglycine oxidase: Strvi_5720.
Step 3: Sarcosine => Glycine. Sarcosine + H2O + Oxygen <=> Glycine + Formaldehyde + Hydrogen peroxide (R00610, EC 1.5.3.1). Catalysed by sarcosine oxidase, subunit alpha: Strvi_6094; sarcosine oxidase, subunit beta: Strvi_6096; sarcosine oxidase, subunit delta: Strvi_6095; sarcosine oxidase, subunit gamma: Strvi_6093. Alternatively: Sarcosine + Tetrahydrofolate + Oxygen <=> Glycine + 5,10-Methylenetetrahydrofolate + Hydrogen peroxide (R12967, EC 1.5.3.24). Catalysed by sarcosine oxidase, subunit alpha: Strvi_6094; sarcosine oxidase, subunit beta: Strvi_6096; sarcosine oxidase, subunit delta: Strvi_6095; sarcosine oxidase, subunit gamma: Strvi_6093.
Step 4: Glycine <=> L-Serine. 5,10-Methylenetetrahydrofolate + Glycine + H2O <=> Tetrahydrofolate + L-Serine (R00945, EC 2.1.2.1). Catalysed by glycine hydroxymethyltransferase: Strvi_1818, Strvi_1671, Strvi_8628, Strvi_6097.
Step 5: L-Serine => Pyruvate. L-Serine <=> Pyruvate + Ammonia (R00220, EC 4.3.1.17, 4.3.1.19). Catalysed by L-serine dehydratase: Strvi_1817; threonine dehydratase: Strvi_1262, Strvi_5115, Strvi_6179.

Ectoine biosynthesis, aspartate => ectoine (module M00033, complete in this genome):
Step 1: L-Aspartate => 4-Phospho-L-aspartate. Reaction R00480 (Strvi_9040), as in step 1 of module M00018.
Step 2: 4-Phospho-L-aspartate => L-Aspartate 4-semialdehyde. Reaction R02291 (Strvi_9039, Strvi_7933), as in step 2 of module M00018.
Step 3: L-Aspartate 4-semialdehyde => L-2,4-Diaminobutanoate. L-Glutamate + L-Aspartate 4-semialdehyde <=> 2-Oxoglutarate + L-2,4-Diaminobutanoate (R06977, EC 2.6.1.76). Catalysed by diaminobutyrate-2-oxoglutarate transaminase: Strvi_2125, Strvi_6957.
Step 4: L-2,4-Diaminobutanoate => N(gamma)-Acetyldiaminobutyrate. L-2,4-Diaminobutanoate + Acetyl-CoA <=> N(gamma)-Acetyldiaminobutyrate + CoA (R06978, EC 2.3.1.178). Catalysed by L-2,4-diaminobutyric acid acetyltransferase: Strvi_6956.
Step 5: N(gamma)-Acetyldiaminobutyrate => Ectoine. N(gamma)-Acetyldiaminobutyrate <=> H2O + Ectoine (R06979, EC 4.2.1.108). Catalysed by L-ectoine synthase: Strvi_6958.

Betaine biosynthesis, choline => betaine (module M00555, complete in this genome):
Step 1: Choline => Betaine aldehyde. Choline + Oxygen <=> Betaine aldehyde + Hydrogen peroxide (R01022, EC 1.1.3.17). Catalysed by choline oxidase: Strvi_2803.
Step 2: Betaine aldehyde => Betaine. Betaine aldehyde + NAD+ + H2O <=> Betaine + NADH + 2 H+ (R02565, EC 1.2.1.8). Catalysed by betaine-aldehyde dehydrogenase: Strvi_1996, Strvi_2002, Strvi_5723, Strvi_8637, Strvi_5246, Strvi_2805. Alternatively: Betaine aldehyde + NADP+ + H2O <=> Betaine + NADPH + 2 H+ (R02566, EC 1.2.1.8). Catalysed by betaine-aldehyde dehydrogenase: Strvi_1996, Strvi_2002, Strvi_5723, Strvi_8637, Strvi_5246, Strvi_2805. Alternatively: Betaine aldehyde + Oxygen + H2O <=> Betaine + Hydrogen peroxide (R08211, EC 1.1.3.17). Catalysed by choline oxidase: Strvi_2803.

Serine biosynthesis, glycerate-3P => serine (module M00020, complete in this genome):
Step 1: 3-Phospho-D-glycerate <=> 3-Phosphonooxypyruvate. 3-Phospho-D-glycerate + NAD+ <=> 3-Phosphonooxypyruvate + NADH + H+ (R01513, EC 1.1.1.95). Catalysed by D-3-phosphoglycerate dehydrogenase / 2-oxoglutarate reductase: Strvi_1867, Strvi_6132.
Step 2: 3-Phosphonooxypyruvate <=> O-Phospho-L-serine. O-Phospho-L-serine + 2-Oxoglutarate <=> 3-Phosphonooxypyruvate + L-Glutamate (R04173, EC 2.6.1.52). Catalysed by phosphoserine aminotransferase: Strvi_8718.
Step 3: O-Phospho-L-serine => L-Serine. O-Phospho-L-serine + H2O <=> L-Serine + Orthophosphate (R00582, EC 3.1.3.3). Catalysed by phosphoserine phosphatase: Strvi_9194, Strvi_6890.

Glycine cleavage system (module M00621, complete in this genome):
Step 1: Glycine + Lipoylprotein <=> [Protein]-S8-aminomethyldihydrolipoyllysine + CO2 (R03425, EC 1.4.4.2). Catalysed by glycine cleavage system P protein (glycine dehydrogenase): Strvi_5682.
Step 2: [Protein]-S8-aminomethyldihydrolipoyllysine + Tetrahydrofolate <=> Dihydrolipoylprotein + 5,10-Methylenetetrahydrofolate + Ammonia (R04125, EC 2.1.2.10). Catalysed by glycine cleavage system T protein (aminomethyltransferase): Strvi_1820.
Step 3: Dihydrolipoylprotein => Lipoylprotein. Dihydrolipoylprotein + NAD+ <=> Lipoylprotein + NADH + H+ (R03815, EC 1.8.1.4). Catalysed by dihydrolipoyl dehydrogenase: Strvi_4075, Strvi_7257.
Step 4: From the substrate of step 2: Glycine + Tetrahydrofolate => Ammonia + 5,10-Methylenetetrahydrofolate. Glycine + Tetrahydrofolate + NAD+ <=> 5,10-Methylenetetrahydrofolate + Ammonia + CO2 + NADH + H+ (R01221, EC 1.4.1.27). Catalysed by glycine cleavage system P protein (glycine dehydrogenase): Strvi_5682; dihydrolipoyl dehydrogenase: Strvi_4075, Strvi_7257; glycine cleavage system T protein (aminomethyltransferase): Strvi_1820; glycine cleavage system H protein: Strvi_1819.

Cysteine biosynthesis, homocysteine + serine => cysteine (module M00338, complete in this genome):
Step 1: L-Serine + L-Homocysteine => L-Cystathionine. L-Serine + L-Homocysteine <=> L-Cystathionine + H2O (R01290, EC 4.2.1.22). Catalysed by cystathionine beta-synthase: Strvi_8487.
Step 2: L-Cystathionine <=> L-Cysteine. L-Cystathionine + H2O <=> L-Cysteine + Ammonia + 2-Oxobutanoate (R01001, EC 4.4.1.1). Catalysed by cystathionine gamma-lyase: Strvi_9189.

Further reactions:
L-2,4-Diaminobutanoate => 1,3-Diaminopropane. L-2,4-Diaminobutanoate <=> 1,3-Diaminopropane + CO2 (R07650, EC 4.1.1.86). Catalysed by L-2,4-diaminobutyrate decarboxylase: Strvi_1069, Strvi_7090.
Ectoine => 5-Hydroxyectoine. Ectoine + 2-Oxoglutarate + Oxygen <=> 5-Hydroxyectoine + Succinate + CO2 (R08050, EC 1.14.11.55). Catalysed by ectoine hydroxylase: Strvi_6959.
L-Threonine <=> Glycine. L-Threonine <=> Glycine + Acetaldehyde (R00751, EC 4.1.2.48). Catalysed by threonine aldolase: Strvi_4520, Strvi_5837.
Sarcosine => Betaine. 2 S-Adenosyl-L-methionine + Sarcosine <=> 2 S-Adenosyl-L-homocysteine + Betaine (R10061, EC 2.1.1.157). Catalysed by glycine/sarcosine/dimethylglycine N-methyltransferase: Strvi_1838.
Aminoacetone => Methylglyoxal. Aminoacetone + H2O + Oxygen <=> Methylglyoxal + Ammonia + Hydrogen peroxide (R02529, EC 1.4.3.21). Catalysed by primary-amine oxidase: Strvi_2346, Strvi_5193.
Glycine <=> L-Allothreonine. L-Allothreonine <=> Glycine + Acetaldehyde (R06171, EC 4.1.2.48). Catalysed by threonine aldolase: Strvi_4520, Strvi_5837.
Glycine => N,N-Dimethylglycine. 2 S-Adenosyl-L-methionine + Glycine <=> 2 S-Adenosyl-L-homocysteine + N,N-Dimethylglycine (R10060, EC 2.1.1.156). Catalysed by glycine/sarcosine/dimethylglycine N-methyltransferase: Strvi_1838.
L-Threonine => 2-Oxobutanoate. L-Threonine <=> 2-Oxobutanoate + Ammonia (R00996, EC 4.3.1.19). Catalysed by threonine dehydratase: Strvi_1262, Strvi_5115, Strvi_6179.
L-Serine => L-Cysteine. L-Serine + Hydrogen sulfide <=> L-Cysteine + H2O (R00891, EC 4.2.1.22). Catalysed by cystathionine beta-synthase: Strvi_8487.
L-Serine => Phosphatidylserine. CDP-diacylglycerol + L-Serine <=> CMP + Phosphatidylserine (R01800, EC 2.7.8.8). Catalysed by CDP-diacylglycerol---serine O-phosphatidyltransferase: Strvi_2495.
L-Serine => L-Tryptophan. L-Serine + Indoleglycerol phosphate <=> L-Tryptophan + D-Glyceraldehyde 3-phosphate + H2O (R02722, EC 4.2.1.20). Catalysed by tryptophan synthase alpha chain: Strvi_7108; tryptophan synthase beta chain: Strvi_7109.
D-Glycerate => 2-Phospho-D-glycerate. D-Glycerate + ATP <=> 2-Phospho-D-glycerate + ADP (R08572, EC 2.7.1.165). Catalysed by glycerate 2-kinase: Strvi_2494.
2-Phospho-D-glycerate <=> 3-Phospho-D-glycerate (R01518, EC 5.4.2.11). Catalysed by 2,3-bisphosphoglycerate-dependent phosphoglycerate mutase: Strvi_8844; 2,3-bisphosphoglycerate-dependent phosphoglycerate mutase: Strvi_2692.

Modules complete in this genome:
Serine biosynthesis, glycerate-3P => serine (M00020)
Ectoine biosynthesis, aspartate => ectoine (M00033)
Cysteine biosynthesis, homocysteine + serine => cysteine (M00338)
Threonine biosynthesis, aspartate => homoserine => threonine (M00018)
Betaine biosynthesis, choline => betaine (M00555)
Glycine cleavage system (M00621)
Betaine degradation, bacteria, betaine => pyruvate (M00975)
